Ether lipid metabolism in Sorghum bicolor
Subsystem of Path2Models BMID000000141104, a genome-scale metabolic model of Sorghum bicolor. It holds 11 reactions and 24 genes.
The model assigns no subsystems; reactions are grouped by the KEGG pathway of their KEGG reaction, so a group may be only a fragment of its pathway. Arrows are two-way because the pipeline did not curate directions.

reaction | equation | compartment | EC | gene rule | PMID
Plasmanylcholine 2-acylhydrolase | 1-alkyl-sn-glycero-3-phosphocholine + fatty acid anion <=> 2-acyl-1-alkyl-sn-glycero-3-phosphocholine + H2O | intracellular | 3.1.1.4 | SORBI_01g003870 or SORBI_01g010640 or SORBI_03g035280 or SORBI_03g012600 or SORBI_10g029780 | -
Acyl-CoA:1-alkyl-sn-glycero-3-phosphocholine O-acyltransferase | 1-alkyl-sn-glycero-3-phosphocholine + acyl-CoA <=> CoA + 2-acyl-1-alkyl-sn-glycero-3-phosphocholine | intracellular | 2.3.1.23, 2.3.1.63 | SORBI_03g012600 or SORBI_10g029780 or SORBI_01g003870 or SORBI_01g010640 or SORBI_03g035280 | -
Acetyl-CoA:1-alkyl-sn-glycero-3-phosphocholine 2-O-acetyltransferase | 1-alkyl-sn-glycero-3-phosphocholine + acetyl-CoA(4-) <=> CoA + 1-alkyl-2-acetyl-sn-glycero-3-phosphocholine | intracellular | 2.3.1.67 | SORBI_03g012600 or SORBI_04g031990 or SORBI_10g029780 | -
1-Alkyl-2-acetyl-sn-glycero-3-phosphocholine acetohydrolase | H(+) + 1-alkyl-sn-glycero-3-phosphocholine + acetate <=> 1-alkyl-2-acetyl-sn-glycero-3-phosphocholine + H2O | intracellular | 3.1.1.47 | SORBI_03g012600 or SORBI_04g031990 or SORBI_10g029780 | -
1-Alkyl-2-acyl-sn-glycero-3-phosphate phosphohydrolase | H2O + 2-Acyl-1-alkyl-sn-glycero-3-phosphate <=> 2 H(+) + phosphate + 1-alkyl-2-acyl-sn-glycerol | intracellular | 3.1.3.4 | SORBI_05g024490 or SORBI_09g022740 | -
CDPethanolamine:1-alkyl-2-acylglycerol ethanolaminephosphotransferase | CDP-ethanolamine(1-) + 1-alkyl-2-acyl-sn-glycerol <=> CMP + 1-alkyl-2-acyl-sn-glycero-3-phosphoethanolamine | intracellular | 2.7.8.1 | SORBI_04g001550 | -
Plasmenylethanolamine 2-acylhydrolase | 1-(alk-1-enyl)-sn-glycero-3-phosphoethanolamine + fatty acid anion <=> 1-(alk-1-enyl)-2-acyl-sn-glycero-3-phosphoethanolamine + H2O | intracellular | 3.1.1.4 | SORBI_01g003870 or SORBI_01g010640 or SORBI_03g035280 | -
R07384 | H(+) + 1-(alk-1-enyl)-2-acyl-sn-glycero-3-phosphoethanolamine + CMP <=> 1-O-(alk-1-enyl)-2-O-acylglycerol + CDP-ethanolamine(1-) | intracellular | 2.7.8.1 | SORBI_04g001550 or SORBI_01g000860 or SORBI_01g002750 or SORBI_03g009070 or SORBI_03g046200 or SORBI_05g023030 | -
Plasmenylethanolamine ethanolamine phosphohydrolase | H(+) + phosphoethanolamine + 1-O-(alk-1-enyl)-2-O-acylglycerol <=> 1-(alk-1-enyl)-2-acyl-sn-glycero-3-phosphoethanolamine + H2O | intracellular | 3.1.4.3 | SORBI_01g000860 or SORBI_01g002750 or SORBI_03g009070 or SORBI_03g046200 or SORBI_05g023030 or SORBI_04g001550 | -
R07385 | H(+) + 1-(alk-1-enyl)-2-acyl-sn-glycero-3-phosphoethanolamine + H2O <=> ethanolamine + 2-Acyl-1-(1-alkenyl)-sn-glycero-3-phosphate | intracellular | 3.1.4.4 | SORBI_01g031100 or SORBI_02g008130 or SORBI_02g024910 or SORBI_02g031540 or SORBI_03g012720 or SORBI_08g022520 or SORBI_09g005220 or SORBI_09g017850 or SORBI_10g023630 or SORBI_10g025660 | -
Acyl-CoA:1-alkenylglycerophosphoethanolamine O-acyltransferase | CoA + 1-(alk-1-enyl)-2-acyl-sn-glycero-3-phosphoethanolamine <=> acyl-CoA + 1-(alk-1-enyl)-sn-glycero-3-phosphoethanolamine | intracellular | 2.3.1.121 | SORBI_01g003870 or SORBI_01g010640 or SORBI_03g035280 | -

Genes: SORBI_04g001550, SORBI_01g003870, SORBI_01g010640, SORBI_03g035280, SORBI_03g012600, SORBI_10g029780, SORBI_04g031990, SORBI_01g000860, SORBI_01g002750, SORBI_03g009070, SORBI_03g046200, SORBI_05g023030, SORBI_01g031100, SORBI_02g008130, SORBI_02g024910, SORBI_02g031540, SORBI_03g012720, SORBI_08g022520, SORBI_09g005220, SORBI_09g017850, SORBI_10g023630, SORBI_10g025660, SORBI_05g024490, SORBI_09g022740